One subsystem of EMBL GEMs Sunxiuqinia dokdonensis DH1, a genome-scale metabolic model of Sunxiuqinia dokdonensis DH1: 4 reactions.
The model file names no subsystems; reactions are grouped by the subsystem or pathway that their identifiers have in BiGG, VMH, KEGG or MetaCyc, so a group may be only a fragment of its pathway.

- ATP + 9 CoA + 7 FAD + 8 H2O + 8 NAD+ + Octadecenoate (n-C18:1) => 9 Acetyl-CoA + AMP + 7 FADH2 + 8 H+ + 8 NADH + Diphosphate in the cytosol. FAO10, no gene assigned.
- H2O + Phosphatidylethanolamine (dihexadecanoyl, n-C16:0) => 2-Acyl-sn-glycero-3-phosphoethanolamine (n-C16:0) + H+ + Hexadecanoate (n-C16:0) in the cytosol. PLIPA1E160 (EC 3.1.1.32), no gene assigned.
- H2O + Phosphatidylethanolamine (dioctadecanoyl, n-C18:0) => 2-Acyl-sn-glycero-3-phosphoethanolamine (n-C18:0) + H+ + Octadecanoate (n-C18:0) in the cytosol. PLIPA1E180 (EC 3.1.1.32), no gene assigned.
- 3 H+ + Malonyl-CoA + 2 NADPH + Octadecanoate (n-C18:0) => CO2 + CoA + H2O + 2 NADP+ + Arachidic acid in the cytosol. FAS200, no gene assigned.

Subsystem: Fatty Acid Metabolism